Csgalnact1
Organism: Mus musculus (translated from human by orthology)
Identifier: Q8BJQ9
Protein name: Chondroitin sulfate N-acetylgalactosaminyltransferase 1

Regulation collected from pathway and interaction resources:
- Foxp3 (Forkhead box protein P3) regulates transcription of Csgalnact1 [HTRIdb; PMID 20554955]